Siroheme biosynthesis in Methanococcus maripaludis S2

Class: Porphyrin-containing compound metabolism. Proteins placed by automatic annotation (unreviewed entries).

Sub-pathway: sirohydrochlorin from precorrin-2
Step 1 of 1: precorrin-2 dehydrogenase (EC 1.3.1.76). Genes: MMP0089 (Q6M129)
  precorrin-2 + NAD(+) = sirohydrochlorin + NADH + 2 H(+) [RHEA:15613]
